BEH4 targets
Arabidopsis thaliana, PlantRegMap

Transcription factor gene: AT1G78700

Targets with a motif in open or footprinted chromatin (504):
ROPGEF1, OEP6, CBF1, AT3G09500, AT5G66800, AT5G66090, MIR164c, PDS1, AT3G03626, BGAL16, AT5G64710, CBL1, AT5G19120, AT5G60940, AT3G63233, AT3G49810, LSU3, AT3G59490, YSL7, NP3, AT4G17720, MFP1, EDM2, HMGB4, AT2G14850,
NUDX19, AT4G21020, cPT1, MIR164b, JAZ7, CPL2, AT4G21300, ESE1, AT3G06760, AT1G64150, BEH4, AT1G77250, SMO2-1, RDM1, PSB28, AT5G61830, BUG22, AT4G23103, SAMTL, AT1G19660, AT1G75060, SMO2-2, AT3G52230, PUB29, SDH2-3,
LPPgamma, PRR7, AT3G55780, AT2G17360, AT1G19970, AT4G17560, AT1G20100, U49.1, AT5G04920, UVI4, KUP5, RGP2, AT4G33980, PYL2, SS4, EXO70H4, AT2G17350, AT4G23050, AT4G29420, DAR6, AT3G08640, AT5G21960, PRA8, APC3, AT5G16800,
UGT73B4, ABCD1, AT2G16245, AOC3, NET3C, AT4G03200, GT72B1, TUA2, AT1G60200, PID, NAP1;4, AT4G12840, SEC, AT1G12250, AT1G09665, MKK9, TSPO, AT1G29785, AT3G57890, AT1G49610, GBF2, LGT8, AT1G18900, AT4G39404, GAUT7,
JAZ3, RNR2A, HSC70-1, MYB12, SYP23, AT1G07985, RPL23AA, GSL1, FHL, AT4G09432, AT2G44660, AT3G03160, AT2G14870, AT1G48830, SIR, HIPP27, AT1G27700, AT1G48840, AT2G45910, AT2G42975, MYB34, SWN, AT2G47350, Hrd1B, UGP1,
BMY3, AT3G56370, AT3G10250, UGT73B5, AT1G24320, UGT85A3, GLYI7, AT3G50751, ITPK1, DIP2, AT2G36030, AT1G72030, ATAF1, AOX1A, AT1G01500, VPS41, TUA4, CAX7, FEI1, AT5G42960, AT4G16146, ABCG7, AT2G38905, AT3G58060, AT2G20250,
AT3G05500, AT2G37480, AT5G67220, AT2G40120, AT2G43945, MTP11, AT1G19490, AT1G71090, TKI1, AT1G05835, GBF1, AT1G50000, MYC2, AT4G12850, AT1G21975, AT4G18230, NUDX14, AT4G24200, AT2G43140, ALG3, AT2G34186, AT2G44970, AT2G42940, AT5G18190, AT4G35110,
AT1G79630, RRTF1, MIPS1, AT4G11216, BBX27, AT3G11770, AT1G31710, TOPP7, CBF4, AT1G65690, SAUR36, AIB, CRR2, AT1G20110, ERD9, BZIP28, AT3G18215, AT2G45685, SP1L4, ROC1, AT2G38610, BAM1, AT2G46550, AT5G66080, AT1G52710,
EPC1, AT1G77420, PP2CG1, AT2G03740, AT2G41312, AT3G51470, NOXY2, AT1G67300, TUB7, PDV1, AT4G13590, AT3G27809, ENOC, NAC019, AT1G24330, AT3G46450, MBD11, AT1G32760, COL5, AT3G11150, AT2G21510, AT3G10260, AT1G63720, AT5G65300, BAT5,
AT5G13240, AT1G19140, AT1G30260, AT5G47900, AT5G54520, AT5G24830, AT5G47180, AT1G20670, INT1, AT1G71080, AT3G09570, AT4G29090, BOA, PRIN2, AT1G51400, YSL6, AT1G64140, NAC102, AT5G26680, AT4G18950, SDE3, SDS, AT4G16490, UVI4-LIKE, SPDS1,
WRKY7, BEH2, ADK, AT5G65920, HCF136, AT3G44100, LCD1, AT1G19070, AT3G20720, RPE, AT4G33890, NAD-ME2, RGLG3, PP2-A13, AT1G33290, FEI2, AT2G29070, AT1G53100, AT1G68440, dNK, AT3G16010, ATB' ALPHA, AT4G14300, PRP40C, AT4G01575,
AT2G38025, AT3G48810, CDF2, BI1, BIM2, GAUT3, NF-YC10, AT3G58180, AT5G14500, TPR15, VPS35A, AT3G11930, AT1G15740, RHL2, AT1G47970, scpl16, AT1G64470, AT5G57785, AT2G23110, IMPA-9, AtS40-3, AT3G02390, MUR3, CSLG2, MYB77,
AT3G12320, AT1G14010, AT5G05480, AT5G22730, AT5G07315, AT1G69460, BS14A, AT5G18450, AT2G46000, CRT1b, AT3G60340, ARF16, AT4G11985, AT1G12130, JKD, AT5G15265, AT4G00030, AT3G15640, FBH3, AT1G74510, AT5G60930, AT2G37478, AT1G32410, AT2G26511, AT5G08680,
AT1G68110, AT2G45434, LpxA, AT2G42950, PEI1, AT5G13400, ELF5A-3, AT3G05160, NAC014, AT3G23570, AT5G07810, COL2, AT2G42920, AT3G13740, IRX14, SKP2A, AT4G12130, TOZ, MIOX1, AT3G12012, AT4G14900, AT5G03140, PP2-B15, HDA08, AT5G16140,
OPT3, rps15ae, AT5G57310, AT5G51740, AT3G60690, WRKY51, AT5G18200, AT2G35220, PAKRP1, AT1G26771, AT1G25240, AT5G05965, SD3, HAC12, ISA1, HTA7, AT1G64142, AOC2, AT3G26910, TFIIIA, AT4G11213, AT3G13130, AT4G14270, AT5G52070, PIRL9,
AT2G38820, BUB3.1, AT4G33540, AT4G16155, GPAT7, AT5G60000, AT5G49100, MIR777, HIS1-3, AT5G28262, AT5G02730, SWI1, RLP29, AT3G48070, RNEE/G, DFB, PBRP, SCAMP2, AT5G39790, PRA1.A2, IRX14-L, SBP2, PLS, TTN10, GolS1,
ABI5, AT1G75140, WRKY12, ARPC3, AT4G23910, TZP, SDN2, AT1G67856, AT4G34480, AT4G16970, AT3G52220, AT3G07250, PSAE-2, AT2G39170, AT1G62863, AT5G08110, CYTC-2, PGLCT, AT4G26910, AT3G59500, AT5G50360, Lhca6, AT4G01865, AT3G50800, AT1G05340,
AT2G35820, CAC3, AT3G54460, HRB1, AT5G10080, HVA22D, CBL10, NTMC2T6.2, HEMD, AT5G09995, AT5G61820, AT3G04860, AT5G39800, AT5G08510, ATOEP16-2, PP2CA, AT3G03150, AT1G69330, SAL1, AT1G70650, VRN5, XERO1, AT4G38060, AT4G37850, PHS2,
AT3G02480, AT2G46930, AT5G10070, AT2G14800, TRFL5, AT2G37240, AT3G18210, PP2A-2, ERF-1, AT3G48800, AT1G31410, TBL22, AT1G19980, UGT85A5, AT1G69340, AT5G11620, AT5G53710, AT4G01860, NF-YB8, FD4, SK13, AT1G56130, CBL9, AT1G76220, ATAF2,
AT3G21600, STZ, PUB26, AT1G72020, AT2G39860, AT3G22670, RPT1A, AT1G69470, AT3G12010, AT5G53270, MTM1, AT1G53163, PUMP1, AT3G45230, CHR4, AT3G53040, ERF2, BTS, RAD23A, AT5G49120, AAPT1, AT3G27420, AT5G07730, PDH-E1 BETA, TOPP3,
ZF14, AT4G33467, CH1, AT2G38660
